Thymidylate biosynthesis in Kaustia mangrovi R1DC25

Genome GCF_015482775.1 (Alphaproteobacteria); 4 of 7 orthologous groups present.

- Dcd, dCTP deaminase (COG0717; EC 3.5.4.13): HW532_RS13315 (WP_213160943.1, 369 aa)
  dCTP + H2O + H(+) = dUTP + NH4(+)
- Dut, dUTP pyrophosphatase (dUTPase) (COG0756; EC 3.6.1.23): HW532_RS12185 (WP_213160743.1, 152 aa)
  dUTP + H2O = dUMP + diphosphate + H(+)
- ThyA, Thymidylate synthase (COG0207; EC 2.1.1.45): HW532_RS03505 (WP_213163089.1, 264 aa)
  dUMP + (6R)-5,10-methylene-5,6,7,8-tetrahydrofolate = 7,8-dihydrofolate + dTMP
- Tmk, Thymidylate kinase (COG0125; EC 2.7.4.9): HW532_RS01790 (WP_213162784.1, 211 aa)
  dTMP + ATP = dTDP + ADP
Not found in this genome: NrdD (COG1328), Dut2 (COG4508), ThyX (COG1351)
